Organism: Helianthus annuus. Proteins placed by automatic annotation (unreviewed entries).

Member: 15-cis-phytoene desaturase (EC 1.3.5.5). Genes: PDS (U6BM14), CRTI (HannXRQ_Chr15g0497361, A0A251SDL9)
  2 a plastoquinone + 15-cis-phytoene = 9,9',15-tri-cis-zeta-carotene + 2 a plastoquinol [RHEA:30287]
Member: 9,9'-di-cis-zeta-carotene desaturase (EC 1.3.5.6). Genes: ZDS (HannXRQ_Chr14g0445461, Q8H0Q6), zds (Q8RVY5), ZDS (U6BQI7)
  9,9'-di-cis-zeta-carotene + 2 a quinone = 7,7',9,9'-tetra-cis-lycopene + 2 a quinol [RHEA:30955]
Member: prolycopene isomerase (EC 5.2.1.13). Genes: CRTISO-L (A0A0M1QF84), CRTSO (HannXRQ_Chr08g0230681, A0A251UA19)
  7,7',9,9'-tetra-cis-lycopene = all-trans-lycopene [RHEA:30971]

Pathway: lycopene biosynthesis (carotenoid biosynthesis) in Helianthus annuus.
